DTDP-L-rhamnose biosynthesis in Mycolicibacterium aromaticivorans JS19b1 = JCM 16368

Class: Carbohydrate biosynthesis. Proteins placed by automatic annotation (unreviewed entries).

Member: dTDP-4-dehydrorhamnose 3,5-epimerase (EC 5.1.3.13). Genes: Y900_006605 (A0A064CE65)
  dTDP-4-dehydro-6-deoxy-alpha-D-glucose = dTDP-4-dehydro-beta-L-rhamnose [RHEA:16969]
Other members. Genes: Y900_006505 (A0A064CE43), Y900_020020 (A0A064CKN3)
